Nitrate reduction (assimilation) in Candidatus Pantoea floridensis

Class: Nitrogen metabolism. Proteins placed by automatic annotation (unreviewed entries).

Other members. Genes: SAMN06273570_2167 (A0A286BUH9)
